Organism: Niveibacterium umoris. Proteins placed by automatic annotation (unreviewed entries).

Member: glucosamine-1-phosphate N-acetyltransferase (EC 2.3.1.157); UDP-N-acetylglucosamine diphosphorylase (EC 2.7.7.23). Genes: glmU (GGR36_002502, A0A840BQR7)
  alpha-D-glucosamine 1-phosphate + acetyl-CoA = N-acetyl-alpha-D-glucosamine 1-phosphate + CoA + H(+) [RHEA:13725]
  N-acetyl-alpha-D-glucosamine 1-phosphate + UTP + H(+) = UDP-N-acetyl-alpha-D-glucosamine + diphosphate [RHEA:13509]
Member: UDP-3-O-(3-hydroxymyristoyl)glucosamine N-acyltransferase (EC 2.3.1.191). Genes: lpxD (GGR36_000823, A0A840BEG5)
  a UDP-3-O-[(3R)-3-hydroxyacyl]-alpha-D-glucosamine + a (3R)-hydroxyacyl-[ACP] = a UDP-2-N,3-O-bis[(3R)-3-hydroxyacyl]-alpha-D-glucosamine + holo-[ACP] + H(+) [RHEA:53836]
Member: lipid-A-disaccharide synthase (EC 2.4.1.182). Genes: lpxB (GGR36_000820, A0A840BIU8)
  a lipid X + a UDP-2-N,3-O-bis[(3R)-3-hydroxyacyl]-alpha-D-glucosamine = a lipid A disaccharide + UDP + H(+) [RHEA:67828]

Pathway: LPS lipid A biosynthesis (bacterial outer membrane biogenesis) in Niveibacterium umoris.
